A KEGG organism pathway
Organism: Dyella japonica (Prokaryotes > Bacteria > other Gammaproteobacteria > Dyella)
Genes are placed on KEGG's reference pathway by orthology. The organism may not use every step.

[Reactions]
- UDP-N-acetyl-alpha-D-glucosamine => UDP-N-acetyl-3-(1-carboxyvinyl)-D-glucosamine. Phosphoenolpyruvate + UDP-N-acetyl-alpha-D-glucosamine <=> UDP-N-acetyl-3-(1-carboxyvinyl)-D-glucosamine + Orthophosphate (R00660, EC 2.5.1.7). Catalysed by UDP-N-acetylglucosamine 1-carboxyvinyltransferase: HY57_07615.
- UDP-N-acetyl-3-(1-carboxyvinyl)-D-glucosamine => UDP-N-acetylmuramate. UDP-N-acetylmuramate + NAD+ <=> UDP-N-acetyl-3-(1-carboxyvinyl)-D-glucosamine + NADH + H+ (R03191, EC 1.3.1.98). Catalysed by UDP-N-acetylmuramate dehydrogenase: HY57_10455.
- UDP-N-acetylmuramate => UDP-N-acetylmuramoyl-L-alanine. ATP + UDP-N-acetylmuramate + L-Alanine <=> ADP + Orthophosphate + UDP-N-acetylmuramoyl-L-alanine (R03193, EC 6.3.2.8). Catalysed by UDP-N-acetylmuramate--alanine ligase: murC (HY57_06320).
- UDP-N-acetylmuramoyl-L-alanyl-gamma-D-glutamyl-L-lysine + D-Alanyl-D-alanine => UDPMurNAc(oyl-L-Ala-D-gamma-Glu-L-Lys-D-Ala-D-Ala). ATP + UDP-N-acetylmuramoyl-L-alanyl-gamma-D-glutamyl-L-lysine + D-Alanyl-D-alanine <=> ADP + Orthophosphate + UDPMurNAc(oyl-L-Ala-D-gamma-Glu-L-Lys-D-Ala-D-Ala) (R04573, EC 6.3.2.10). Catalysed by UDP-N-acetylmuramoyl-tripeptide--D-alanyl-D-alanine ligase: HY57_06300.
- UDPMurNAc(oyl-L-Ala-D-gamma-Glu-L-Lys-D-Ala-D-Ala) + di-trans,poly-cis-Undecaprenyl phosphate => MurAc(oyl-L-Ala-D-gamma-Glu-L-Lys-D-Ala-D-Ala)-diphospho-undecaprenol. UDPMurNAc(oyl-L-Ala-D-gamma-Glu-L-Lys-D-Ala-D-Ala) + di-trans,poly-cis-Undecaprenyl phosphate <=> UMP + MurAc(oyl-L-Ala-D-gamma-Glu-L-Lys-D-Ala-D-Ala)-diphospho-undecaprenol (R05629, EC 2.7.8.13). Catalysed by phospho-N-acetylmuramoyl-pentapeptide-transferase: HY57_06305.
- MurAc(oyl-L-Ala-D-gamma-Glu-L-Lys-D-Ala-D-Ala)-diphospho-undecaprenol => Undecaprenyl-diphospho-N-acetylmuramoyl-(N-acetylglucosamine)-L-alanyl-gamma-D-glutamyl-L-lysyl-D-alanyl-D-alanine. MurAc(oyl-L-Ala-D-gamma-Glu-L-Lys-D-Ala-D-Ala)-diphospho-undecaprenol + UDP-N-acetyl-alpha-D-glucosamine <=> Undecaprenyl-diphospho-N-acetylmuramoyl-(N-acetylglucosamine)-L-alanyl-gamma-D-glutamyl-L-lysyl-D-alanyl-D-alanine + UDP (R05662, EC 2.4.1.227). Catalysed by UDP-N-acetylglucosamine--N-acetylmuramyl-(pentapeptide) pyrophosphoryl-undecaprenol N-acetylglucosamine transferase: murG (HY57_06315).
- UDP-N-acetylmuramoyl-L-alanyl-D-glutamate => UDP-N-acetylmuramoyl-L-alanyl-gamma-D-glutamyl-meso-2,6-diaminopimelate. ATP + UDP-N-acetylmuramoyl-L-alanyl-D-glutamate + meso-2,6-Diaminoheptanedioate <=> ADP + Orthophosphate + UDP-N-acetylmuramoyl-L-alanyl-gamma-D-glutamyl-meso-2,6-diaminopimelate (R02788, EC 6.3.2.13). Catalysed by UDP-N-acetylmuramoyl-L-alanyl-D-glutamate--2,6-diaminopimelate ligase: HY57_06295.
- UDP-N-acetylmuramoyl-L-alanyl-gamma-D-glutamyl-meso-2,6-diaminopimelate + D-Alanyl-D-alanine => UDP-N-acetylmuramoyl-L-alanyl-D-glutamyl-6-carboxy-L-lysyl-D-alanyl-D-alanine. ATP + UDP-N-acetylmuramoyl-L-alanyl-gamma-D-glutamyl-meso-2,6-diaminopimelate + D-Alanyl-D-alanine <=> ADP + Orthophosphate + UDP-N-acetylmuramoyl-L-alanyl-D-glutamyl-6-carboxy-L-lysyl-D-alanyl-D-alanine (R04617, EC 6.3.2.10). Catalysed by UDP-N-acetylmuramoyl-tripeptide--D-alanyl-D-alanine ligase: HY57_06300.
- UDP-N-acetylmuramoyl-L-alanyl-D-glutamyl-6-carboxy-L-lysyl-D-alanyl-D-alanine + di-trans,poly-cis-Undecaprenyl phosphate => Undecaprenyl-diphospho-N-acetylmuramoyl-L-alanyl-D-glutamyl-meso-2,6-diaminopimeloyl-D-alanyl-D-alanine. UDP-N-acetylmuramoyl-L-alanyl-D-glutamyl-6-carboxy-L-lysyl-D-alanyl-D-alanine + di-trans,poly-cis-Undecaprenyl phosphate <=> UMP + Undecaprenyl-diphospho-N-acetylmuramoyl-L-alanyl-D-glutamyl-meso-2,6-diaminopimeloyl-D-alanyl-D-alanine (R05630, EC 2.7.8.13). Catalysed by phospho-N-acetylmuramoyl-pentapeptide-transferase: HY57_06305.
- Undecaprenyl-diphospho-N-acetylmuramoyl-L-alanyl-D-glutamyl-meso-2,6-diaminopimeloyl-D-alanyl-D-alanine => Undecaprenyl-diphospho-N-acetylmuramoyl-(N-acetylglucosamine)-L-alanyl-D-glutamyl-meso-2,6-diaminopimeloyl-D-alanyl-D-alanine. Undecaprenyl-diphospho-N-acetylmuramoyl-L-alanyl-D-glutamyl-meso-2,6-diaminopimeloyl-D-alanyl-D-alanine + UDP-N-acetyl-alpha-D-glucosamine <=> Undecaprenyl-diphospho-N-acetylmuramoyl-(N-acetylglucosamine)-L-alanyl-D-glutamyl-meso-2,6-diaminopimeloyl-D-alanyl-D-alanine + UDP (R05032, EC 2.4.1.227). Catalysed by UDP-N-acetylglucosamine--N-acetylmuramyl-(pentapeptide) pyrophosphoryl-undecaprenol N-acetylglucosamine transferase: murG.
- UDP-N-acetylmuramoyl-L-alanine => UDP-N-acetyl-alpha-D-muramoyl-L-alanyl-L-glutamate. ATP + UDP-N-acetylmuramoyl-L-alanine + L-Glutamate <=> ADP + Orthophosphate + UDP-N-acetyl-alpha-D-muramoyl-L-alanyl-L-glutamate (R12272, EC 6.3.2.53). Catalysed by UDP-N-acetylmuramoyl-L-alanine---L-glutamate ligase: HY57_07400.
- UDP-N-acetyl-alpha-D-muramoyl-L-alanyl-L-glutamate => UDP-N-acetylmuramoyl-L-alanyl-D-glutamate. ATP + UDP-N-acetyl-alpha-D-muramoyl-L-alanyl-L-glutamate + H2O <=> AMP + Diphosphate + UDP-N-acetylmuramoyl-L-alanyl-D-glutamate (R12271, EC 5.1.1.23). Catalysed by UDP-N-acetyl-alpha-D-muramoyl-L-alanyl-L-glutamate epimerase: HY57_07395.
- UDP-N-acetyl-3-(1-carboxyvinyl)-D-glucosamine => UDP-N-acetylmuramate. UDP-N-acetylmuramate + NADP+ <=> UDP-N-acetyl-3-(1-carboxyvinyl)-D-glucosamine + NADPH + H+ (R03192, EC 1.3.1.98). Catalysed by UDP-N-acetylmuramate dehydrogenase: HY57_10455.
- D-Alanine <=> D-Alanyl-D-alanine. ATP + 2 D-Alanine <=> ADP + Orthophosphate + D-Alanyl-D-alanine (R01150, EC 6.3.2.4). Catalysed by D-alanine-D-alanine ligase: HY57_06325.
- trans,trans-Farnesyl diphosphate => di-trans,poly-cis-Undecaprenyl diphosphate. trans,trans-Farnesyl diphosphate + 8 Isopentenyl diphosphate <=> di-trans,poly-cis-Undecaprenyl diphosphate + 8 Diphosphate (R06447, EC 2.5.1.31). Catalysed by undecaprenyl diphosphate synthase: HY57_18220.
- di-trans,poly-cis-Undecaprenyl diphosphate => di-trans,poly-cis-Undecaprenyl phosphate. di-trans,poly-cis-Undecaprenyl diphosphate + H2O <=> di-trans,poly-cis-Undecaprenyl phosphate + Orthophosphate (R05627, EC 3.6.1.27). Catalysed by undecaprenyl-diphosphatase: HY57_03005; undecaprenyl-diphosphatase: HY57_15610.

[Other genes on the map]
- mtgA (HY57_19855): peptidoglycan transglycosylase [K03814; EC 2.4.99.28]
- HY57_05910: penicillin-binding protein [K05366; EC 2.4.99.28, 3.4.16.4]
- HY57_07465: penicillin-binding protein [K05365; EC 2.4.99.28, 3.4.16.4]
- HY57_11600: penicillin-binding protein [K05367; EC 2.4.99.28]
- HY57_06310: cell division protein FtsW [K03588; EC 2.4.99.28]
- HY57_20980: rod shape-determining protein RodA [K05837; EC 2.4.99.28]
- HY57_20985: penicillin-binding protein [K05515; EC 3.4.16.4]
- HY57_06290: cell division protein [K03587; EC 3.4.16.4]
- HY57_06200: D-alanyl-D-alanine carboxypeptidase [K07258; EC 3.4.16.4]
- HY57_20965: D-alanyl-D-alanine carboxypeptidase [K07258; EC 3.4.16.4]
- HY57_17900: D-alanyl-D-alanine carboxypeptidase [K07259; EC 3.4.16.4, 3.4.21.-]

[Compounds on the reference map, across all species]
UDP-N-acetyl-alpha-D-glucosamine; D-Alanine; trans,trans-Farnesyl diphosphate; UDP-N-acetylmuramoyl-L-alanyl-D-glutamate; D-Alanyl-D-alanine; UDP-N-acetylmuramate; UDP-N-acetylmuramoyl-L-alanine; di-trans,poly-cis-Undecaprenyl diphosphate; UDP-N-acetyl-3-(1-carboxyvinyl)-D-glucosamine; UDPMurNAc(oyl-L-Ala-D-gamma-Glu-L-Lys-D-Ala-D-Ala); MurAc(oyl-L-Ala-D-gamma-Glu-L-Lys-D-Ala-D-Ala)-diphospho-undecaprenol; UDP-N-acetylmuramoyl-L-alanyl-gamma-D-glutamyl-meso-2,6-diaminopimelate; UDP-N-acetylmuramoyl-L-alanyl-D-glutamyl-6-carboxy-L-lysyl-D-alanyl-D-alanine; UDP-N-acetylmuramoyl-L-alanyl-gamma-D-glutamyl-L-lysine; Undecaprenyl-diphospho-N-acetylmuramoyl-(N-acetylglucosamine)-L-alanyl-gamma-D-glutamyl-L-lysyl-D-alanyl-D-alanine; Undecaprenyl-diphospho-N-acetylmuramoyl-(N-acetylglucosamine)-L-alanyl-D-isoglutaminyl-L-lysyl-D-alanyl-D-alanine; Undecaprenyl-diphospho-N-acetylmuramoyl-(N-acetylglucosamine)-L-alanyl-D-isoglutaminyl-L-lysyl-(glycyl)5-D-alanyl-D-alanine; Crosslinked peptidoglycan; Undecaprenyl-diphospho-N-acetylmuramoyl-L-alanyl-D-glutamyl-meso-2,6-diaminopimeloyl-D-alanyl-D-alanine; Undecaprenyl-diphospho-N-acetylmuramoyl-(N-acetylglucosamine)-L-alanyl-D-glutamyl-meso-2,6-diaminopimeloyl-D-alanyl-D-alanine; Undecaprenyl-diphospho-N-acetylmuramoyl-(N-acetylglucosamine)-L-alanyl-D-isoglutaminyl-L-lysyl-(glycyl)-D-alanyl-D-alanine; Undecaprenyl-diphospho-N-acetylmuramoyl-(N-acetylglucosamine)-L-alanyl-D-isoglutaminyl-L-lysyl-(glycyl)3-D-alanyl-D-alanine; Undecaprenyl-diphospho-N-acetylmuramoyl-(N-acetylglucosamine)-L-alanyl-gamma-D-glutamyl-L-lysyl-(L-alanyl-L-alanyl)-D-alanyl-D-alanine; Undecaprenyl-diphospho-N-acetylmuramoyl-(N-acetylglucosamine)-L-alanyl-gamma-D-glutamyl-L-lysyl-(L-alanyl)-D-alanyl-D-alanine; di-trans,poly-cis-Undecaprenyl phosphate; di-trans,poly-cis-Undecaprenol; UDP-N-acetyl-alpha-D-muramoyl-L-alanyl-L-glutamate

Name of this pathway: Peptidoglycan biosynthesis - Dyella japonica
KEGG pathway dja00550
Class: Metabolism > Glycan biosynthesis and metabolism

Peptidoglycan is a macromolecule made of long aminosugar strands cross-linked by short peptides. It forms the cell wall in bacteria surrounding the cytoplasmic membrane. The glycan strands are typically comprised of repeating N-acetylglucosamine (GlcNAc) and N-acetylmuramic acid (MurNAc) disaccharides. Each MurNAc is linked to a peptide of three to five amino acid residues. Disaccharide subunits are first assembled on the cytoplasmic side of the bacterial membrane on a polyisoprenoid anchor (lipid I and II). Polymerization of disaccharide subunits by transglycosylases and cross-linking of glycan strands by transpeptidases occur on the other side of the membrane. Bacterial cell wall biosynthesis inhibitors form a major class of antibiotics.

[Related pathways]
- D-Amino acid metabolism; Amino sugar and nucleotide sugar metabolism; Terpenoid backbone biosynthesis
